DTTP biosynthesis in Streptococcus pluranimalium

Class: Pyrimidine metabolism. Proteins placed by automatic annotation (unreviewed entries).

Member: thymidylate synthase (EC 2.1.1.45). Genes: thyA (C0J00_03805, A0A2L0D3A1)
  dUMP + (6R)-5,10-methylene-5,6,7,8-tetrahydrofolate = 7,8-dihydrofolate + dTMP [RHEA:12104]
